Organism: Halorarum salinum. Proteins placed by automatic annotation (unreviewed entries).

Sub-pathway: FMN from riboflavin (CTP route)
Step 1 of 1: CTP-dependent riboflavin kinase (EC 2.7.1.161). Genes: ribK (HUG12_18005, A0A7D5QC41)
  riboflavin + CTP = CDP + FMN + H(+) [RHEA:25021]

Pathway: FMN biosynthesis (cofactor biosynthesis) in Halorarum salinum.
